Tryptophan metabolism - Cornus florida (flowering dogwood)
KEGG pathway cflo00380
Organism: Cornus florida (flowering dogwood) (Eukaryotes > Plants > Eudicots > Dogwood family)
Projected from a reference pathway through KEGG orthologs, so not all of it need apply to this organism.
Only part of this genome's gene assignments is listed here.
Class: Metabolism > Amino acid metabolism

Melatonin biosynthesis, plants, tryptophan => serotonin => melatonin (module M00936, partly present):
Step 1: L-Tryptophan => Tryptamine. L-Tryptophan <=> Tryptamine + CO2 (R00685, EC 4.1.1.105, 4.1.1.28). Catalysed by aromatic-L-amino-acid/L-tryptophan decarboxylase: 132306697.
Step 2: Tryptamine => Serotonin. Reaction R12659.
Step 3: Serotonin => N-Acetylserotonin. Reaction R02911.
Step 4: N-Acetylserotonin => Melatonin. S-Adenosyl-L-methionine + N-Acetylserotonin <=> S-Adenosyl-L-homocysteine + Melatonin (R03130, EC 2.1.1.4). Catalysed by caffeic acid 3-O-methyltransferase / acetylserotonin O-methyltransferase / flavone 3'-O-methyltransferase: 132282783.

Further reactions:
5-Hydroxy-L-tryptophan => Serotonin. 5-Hydroxy-L-tryptophan <=> Serotonin + CO2 (R02701, EC 4.1.1.28). Catalysed by aromatic-L-amino-acid/L-tryptophan decarboxylase: 132306697.
(Indol-3-yl)acetamide => Indole-3-acetate. (Indol-3-yl)acetamide + H2O <=> Indole-3-acetate + Ammonia (R03096, EC 3.5.1.4). Catalysed by amidase: 132299724.
2-Oxoadipate => Glutaryl-CoA. 2-Oxoadipate + CoA + NAD+ <=> Glutaryl-CoA + CO2 + NADH + H+ (R01933, EC 1.2.1.-). Catalysed by 2-oxoglutarate dehydrogenase E2 component (dihydrolipoamide succinyltransferase): 132267226, 132308386.
Crotonoyl-CoA => (S)-3-Hydroxybutanoyl-CoA. (S)-3-Hydroxybutanoyl-CoA <=> Crotonoyl-CoA + H2O (R03026, EC 4.2.1.17). Catalysed by enoyl-CoA hydratase: 132291130.
Acetoacetyl-CoA => Acetyl-CoA. 2 Acetyl-CoA <=> CoA + Acetoacetyl-CoA (R00238, EC 2.3.1.9). Catalysed by acetyl-CoA C-acetyltransferase: 132307497.
5-Hydroxykynurenine => 5-Hydroxykynurenamine. 5-Hydroxykynurenamine + CO2 <=> 5-Hydroxykynurenine (R04909, EC 4.1.1.28). Catalysed by aromatic-L-amino-acid/L-tryptophan decarboxylase: 132306697.
